Isopentenyl diphosphate biosynthesis via mevalonate pathway in Streptomyces toyocaensis

Class: Isoprenoid biosynthesis. Proteins placed by automatic annotation (unreviewed entries).

Other members. Genes: BU52_00810 (A0A081XYJ6), BU52_00820 (A0A081XYJ8)
